A KEGG organism pathway
Organism: Acinetobacter tandoii (Prokaryotes > Bacteria > other Gammaproteobacteria > Acinetobacter)
The steps and any description are KEGG's general ones. This genome's genes are matched to them by orthology.

Reactions:
  Cholesterol => Cholest-4-en-3-one. Cholesterol + Oxygen <=> Cholest-4-en-3-one + Hydrogen peroxide (R01459, EC 1.1.3.6). Catalysed by cholesterol oxidase: FM020_06785.
  3-Hydroxy-5,9,17-trioxo-4,5:9,10-disecoandrosta-1(10),2-dien-4-oate => 3-[(3aS,4S,7aS)-7a-Methyl-1,5-dioxo-octahydro-1H-inden-4-yl]propanoate. 3-Hydroxy-5,9,17-trioxo-4,5:9,10-disecoandrosta-1(10),2-dien-4-oate + H2O <=> 3-[(3aS,4S,7aS)-7a-Methyl-1,5-dioxo-octahydro-1H-inden-4-yl]propanoate + (2Z,4Z)-2-Hydroxyhexa-2,4-dienoate (R09883, EC 3.7.1.17). Catalysed by 4,5:9,10-diseco-3-hydroxy-5,9,17-trioxoandrosta-1(10),2-diene-4-oate hydrolase: FM020_06325.

Name of this pathway: Steroid degradation - Acinetobacter tandoii
KEGG pathway atn00984
Class: Metabolism > Xenobiotics biodegradation and metabolism
